AGORA2 Brachyspira aalborgi PC5587 p: Tyrosine metabolism
Organism: Brachyspira aalborgi PC5587 p
3 reactions and 4 genes.

1. prephenate dehydrogenase (PPND), EC 1.3.1.12
   Nicotinamide adenine dinucleotide + Prephenate -> 3-(4-hydroxyphenyl)pyruvate + Carbon dioxide + Nicotinamide adenine dinucleotide - reduced  (cytosol)
   Genes: Brachyspira_aalborgi_PC5587_p__.RAST.CDS.740

2. Tyrosine Transaminase (TYRTA), EC 2.6.1.1, 2.6.1.5, 2.6.1.57, 2.6.1.9
   2-Oxoglutarate + L-tyrosine <-> 3-(4-hydroxyphenyl)pyruvate + L-glutamate  (cytosol)
   Genes: (Brachyspira_aalborgi_PC5587_p__.RAST.CDS.630 or Brachyspira_aalborgi_PC5587_p__.RAST.CDS.1773) or (Brachyspira_aalborgi_PC5587_p__.RAST.CDS.1129 and unknown gene)

3. PrephenateNADP+ oxidoreductase(decarboxylating) (PPND2), EC 1.3.1.13
   Nicotinamide adenine dinucleotide phosphate + Prephenate -> 3-(4-hydroxyphenyl)pyruvate + Carbon dioxide + Nicotinamide adenine dinucleotide phosphate - reduced  (cytosol)
   Genes: Brachyspira_aalborgi_PC5587_p__.RAST.CDS.740